Tetrahydrofolate interconversion in Sphingomonas aracearum

Class: One-carbon metabolism. Proteins placed by automatic annotation (unreviewed entries).

Member: glycine hydroxymethyltransferase (EC 2.1.2.1); D-alanine 2-hydroxymethyltransferase (EC 2.1.2.7). Genes: glyA (DVW87_13525, A0A369VQE8)
  (6R)-5,10-methylene-5,6,7,8-tetrahydrofolate + glycine + H2O = (6S)-5,6,7,8-tetrahydrofolate + L-serine [RHEA:15481]
  (6R)-5,10-methylene-5,6,7,8-tetrahydrofolate + D-alanine + H2O = 2-methylserine + (6S)-5,6,7,8-tetrahydrofolate [RHEA:10064]
Member: methylenetetrahydrofolate reductase (NADH) (EC 1.5.1.54); methylenetetrahydrofolate reductase [NAD(P)H] (EC 1.5.1.20). Genes: DVW87_01950 (A0A369W359)
  (6S)-5-methyl-5,6,7,8-tetrahydrofolate + NAD(+) = (6R)-5,10-methylene-5,6,7,8-tetrahydrofolate + NADH + H(+) [RHEA:19821]
Member: methenyltetrahydrofolate cyclohydrolase (EC 3.5.4.9); methylenetetrahydrofolate dehydrogenase (NADP(+)) (EC 1.5.1.5). Genes: folD (DVW87_14270, A0A369VRT9)
  (6R)-5,10-methenyltetrahydrofolate + H2O = (6R)-10-formyltetrahydrofolate + H(+) [RHEA:23700]
  (6R)-5,10-methylene-5,6,7,8-tetrahydrofolate + NADP(+) = (6R)-5,10-methenyltetrahydrofolate + NADPH [RHEA:22812]
